Clusters of the STRING functional association network
Organism: Juglans regia
Each line gives the genes, then the name.

LOC108979623, LOC108980168, LOC108980300, LOC108981252, LOC108981393, LOC108982399, LOC108983272, LOC108983810, LOC108986886, LOC108990199, LOC108990684, LOC108991689, LOC108992335, LOC108996378, LOC108999758, LOC109001623, LOC109001622, LOC109001722, LOC109002608, LOC109004456, LOC109004613, LOC109008910, LOC109010880, LOC109011068, LOC109011790, LOC109012019, LOC109012007, LOC109014221, LOC109014220, LOC109014970, LOC109015138, LOC109015746, LOC109016090, LOC109016162, LOC109016806, LOC109020588 -> Subtilase family, and Positive regulation of defense response to insect
LOC108979623, LOC108980300, LOC108981252, LOC108983810, LOC108986886, LOC108990199, LOC108990684, LOC108991689, LOC108992335, LOC108996378, LOC108999758, LOC109001623, LOC109001622, LOC109001722, LOC109004456, LOC109004613, LOC109008910, LOC109010880, LOC109011068, LOC109012007, LOC109014221, LOC109014220, LOC109014970, LOC109015138 -> Mixed, incl. Subtilase family, and Positive regulation of defense response to insect
LOC108979623, LOC108980300, LOC108983810, LOC108986886, LOC108990199, LOC108990684, LOC108991689, LOC108992335, LOC109001623, LOC109001622, LOC109004456, LOC109004613, LOC109010880, LOC109011068, LOC109012007, LOC109014221, LOC109014220, LOC109014970, LOC109015138 -> Mixed, incl. Subtilase family, and Positive regulation of defense response to insect
LOC108979623, LOC108980300, LOC108990199, LOC108990684, LOC108991689, LOC109001623, LOC109001622, LOC109004613, LOC109010880, LOC109011068, LOC109014221, LOC109014220, LOC109014970, LOC109015138 -> Mixed, incl. Positive regulation of defense response to insect, and Subtilase family
LOC108990199, LOC108991689, LOC109001623, LOC109011068, LOC109014221, LOC109014220 -> Mixed, incl. Positive regulation of defense response to insect, and Subtilase family
LOC108983810, LOC108986886, LOC108992335, LOC109004456, LOC109012007 -> Cucumisin-like catalytic domain, and Glutathione S-transferase, C-terminal domain
LOC108981393, LOC108982399, LOC108983272, LOC109011790, LOC109012019, LOC109015746, LOC109016090, LOC109016162, LOC109016806, LOC109020588 -> Subtilase family
LOC109011790, LOC109012019, LOC109015746, LOC109016090, LOC109020588 -> Subtilase family
LOC108983589, LOC108989711, LOC108992779, LOC108993654, LOC108993730, LOC108999158, LOC109001127, LOC109002085, LOC109002281, LOC109003054, LOC109003983, LOC109006368, LOC109007041, LOC109010169, LOC109015579, LOC109016671, LOC109020298, LOC109021964 -> Mostly uncharacterized, incl. RING-H2 finger protein ATL1/ATL16-like, and E3 ubiquitin ligase BIG BROTHER-like
LOC108983589, LOC108989711, LOC108992779, LOC108999158, LOC109002085, LOC109002281, LOC109003054, LOC109003983, LOC109006368, LOC109007041, LOC109015579, LOC109016671, LOC109021964 -> Mixed, incl. RING-H2 finger protein ATL1/ATL16-like, and E3 ubiquitin ligase BIG BROTHER-like
LOC108983589, LOC108989711, LOC109002281, LOC109003054, LOC109016671 -> Mixed, incl. E3 ubiquitin ligase BIG BROTHER-like, and RCHY1, zinc-ribbon
LOC108992779, LOC108999158, LOC109002085, LOC109006368, LOC109007041 -> Mixed, incl. RING-H2 finger protein ATL10/ATL75-79-like, and RING-H2 finger protein ATL1/ATL16-like
LOC108993654, LOC108993730, LOC109001127, LOC109010169, LOC109020298 -> Xylanase inhibitor N-terminal, and Zinc finger, RING-type
LOC108994477, LOC108997441, LOC108997473, LOC108998899, LOC109000048, LOC109002172, LOC109003517, LOC109013003, LOC109014495, LOC109020777 -> Mixed, incl. Positive regulation of hydrogen peroxide metabolic process, and RING-H2 finger protein ATL1/ATL16-like
LOC108997473, LOC108998899, LOC109013003, LOC109014495, LOC109020777 -> Mixed, incl. Positive regulation of hydrogen peroxide metabolic process, and Positive regulation of abscisic acid-activated signaling pathway
LOC108982044, LOC108983880, LOC108987907, LOC108988525, LOC108993689, LOC108996605, LOC109001100, LOC109002665, LOC109002903, LOC109002937, LOC109019299, LOC109019720 -> Mixed, incl. Glycine rich nucleic binding domain, and DHX15, DEXH-box helicase domain
LOC108987907, LOC108988525, LOC108993689, LOC109001100, LOC109019299 -> U2-type post-mRNA release spliceosomal complex, and 4Fe-4S single cluster domain of Ferredoxin I
LOC108979243, LOC108985835, LOC108990582, LOC108999198, LOC109001239, LOC109012335, LOC109019961 -> Mixed, incl. DYW family of nucleic acid deaminases, and Ubiquitin protein ligase binding
LOC108988208, LOC108994840, LOC108995020, LOC109007202, LOC109009750 -> Protein storage vacuole membrane, and SRC2/BAP, C2 domain
LOC108988778, LOC108995069, LOC108997558, LOC109003150, LOC109003158, LOC109005937, LOC109011516, LOC109011892, LOC109012220, LOC109012762, LOC109013501, LOC109013998, LOC109014888, LOC109016399, LOC109017144, LOC109019071, LOC109019593, LOC109022342 -> Mixed, incl. Tub family, and Kelch repeat F-box protein SAGL1-like
LOC108988778, LOC108997558, LOC109011892, LOC109012220, LOC109013501, LOC109013998, LOC109014888, LOC109017144, LOC109019071, LOC109019593 -> Mixed, incl. Tub family, and NADPH binding
LOC108988778, LOC109013501, LOC109013998, LOC109014888, LOC109019593 -> Tub family, and Microgametogenesis
LOC108995069, LOC109003158, LOC109005937, LOC109011516, LOC109016399 -> Zinc finger, RING-CH-type, and Kelch repeat F-box protein SAGL1-like
LOC108979484, LOC108982493, LOC108983039, LOC108983435, LOC108984281, LOC108986606, LOC108987476, LOC108987922, LOC108990783, LOC108991801, LOC108992140, LOC108993794, LOC108993822, LOC108994092, LOC108994224, LOC108994264, LOC108994268, LOC108995057, LOC108995281, LOC108995996, LOC108996787, LOC108996950, LOC108997978, LOC108998082, LOC108998139, LOC108999446, LOC109000841, LOC109001518, LOC109001643, LOC109005549, LOC109005813, LOC109007061, LOC109008586, LOC109010701, LOC109010979, LOC109011416, LOC109012185, LOC109013408, LOC109014060, LOC109015833, LOC109015819, LOC109018847, LOC109020224, LOC109020390, LOC109020640, LOC109020705, LOC109021716 -> Mixed, incl. Tubby, C-terminal, and Stimuli-sensing channels
LOC108979484, LOC108982493, LOC108983039, LOC108983435, LOC108986606, LOC108987476, LOC108987922, LOC108990783, LOC108991801, LOC108992140, LOC108993794, LOC108993822, LOC108994092, LOC108994224, LOC108994264, LOC108994268, LOC108995057, LOC108995281, LOC108996787, LOC108996950, LOC108997978, LOC108998082, LOC108999446, LOC109000841, LOC109001518, LOC109001643, LOC109005813, LOC109007061, LOC109008586, LOC109010701, LOC109010979, LOC109011416, LOC109012185, LOC109013408, LOC109014060, LOC109015819, LOC109018847, LOC109020224, LOC109020390, LOC109020640, LOC109020705, LOC109021716 -> Mixed, incl. Tubby, C-terminal, and Stimuli-sensing channels
LOC108982493, LOC108983039, LOC108983435, LOC108986606, LOC108990783, LOC108991801, LOC108993794, LOC108994092, LOC108994224, LOC108994264, LOC108994268, LOC108995281, LOC108996787, LOC108996950, LOC108999446, LOC109000841, LOC109001643, LOC109010701, LOC109014060, LOC109018847, LOC109020224, LOC109020390, LOC109020640, LOC109020705, LOC109021716 -> Mixed, incl. Stimuli-sensing channels, and Alpha-ketoglutarate transport
LOC108983039, LOC108983435, LOC108986606, LOC108990783, LOC108993794, LOC108994092, LOC108994224, LOC108994264, LOC108994268, LOC108995281, LOC108996787, LOC108996950, LOC108999446, LOC109000841, LOC109010701, LOC109014060, LOC109020390, LOC109020640, LOC109021716 -> Stimuli-sensing channels, and Jasmonic acid biosynthetic process
LOC108983039, LOC108986606, LOC108990783, LOC108993794, LOC108994268, LOC108995281, LOC108996787, LOC108996950, LOC108999446, LOC109000841, LOC109014060, LOC109021716 -> Mixed, incl. Jasmonic acid biosynthetic process, and Serine/threonine-protein kinase OSR1/WNK, CCT domain
LOC108983039, LOC108993794, LOC108996787, LOC108996950, LOC108999446, LOC109000841, LOC109014060 -> Mixed, incl. Jasmonic acid biosynthetic process, and Serine/threonine-protein kinase OSR1/WNK, CCT domain
LOC108983435, LOC108994224, LOC109010701, LOC109020390, LOC109020640 -> TraB/PryY-like, and Outer mitochondrial membrane protein complex
LOC108982044, LOC108983880, LOC109002903, LOC109002937, LOC109019720 -> DHX15, DEXH-box helicase domain, and G-patch domain
LOC108979484, LOC108987476, LOC108987922, LOC108992140, LOC108993822, LOC108995057, LOC108997978, LOC108998082, LOC109001518, LOC109005813, LOC109007061, LOC109008586, LOC109010979, LOC109011416, LOC109012185, LOC109013408, LOC109015819 -> Tubby, C-terminal, and SURP and G-patch domain-containing protein 1/2
LOC108987922, LOC108992140, LOC108993822, LOC108995057, LOC108997978, LOC109001518, LOC109005813, LOC109008586, LOC109010979, LOC109012185, LOC109015819 -> Tubby, C-terminal, and SURP and G-patch domain-containing protein 1/2
LOC108987922, LOC108995057, LOC109001518, LOC109005813, LOC109008586, LOC109012185 -> SURP and G-patch domain-containing protein 1/2, and Tubby, C-terminal, conserved site
LOC108992140, LOC108993822, LOC108997978, LOC109010979, LOC109015819 -> Tubby, C-terminal, and Stimuli-sensing channels
LOC108984281, LOC108995996, LOC108998139, LOC109005549, LOC109015833 -> Oxidative-stress-responsive kinase 1 C-terminal domain, and RNA recognition motif. (a.k.a. RRM, RBD, or RNP domain)
LOC108981936, LOC108985636, LOC108991263, LOC108992051, LOC108996101, LOC108998260, LOC108999592, LOC109004360, LOC109005308, LOC109006391, LOC109007696, LOC109008779, LOC109011545, LOC109019145, LOC109020668 -> Mixed, incl. Thiosulfate transport, and Major pollen allergen Lol pI
LOC108991263, LOC108998260, LOC108999592, LOC109004360, LOC109006391, LOC109020668 -> Thiosulfate transport, and Major pollen allergen Lol pI
LOC108985636, LOC108992051, LOC109005308, LOC109007696, LOC109008779 -> Branched-chain amino acid transmembrane transporter activity, and Mitochondrial Uncoupling
LOC108982017, LOC108993112, LOC109001930, LOC109010762, LOC109011411 -> Mixed, incl. AAA domain, and Plant bZIP transcription factors
